A KEGG organism pathway
Organism: Thermothielavioides terrestris (Eukaryotes > Fungi > Ascomycetes > Sordariomycetes)
Genes are placed on KEGG's reference pathway by orthology. The organism may not use every step.

## Reaction sequence 1
(1) Glycine => 5-Aminolevulinate. Succinyl-CoA + Glycine <=> 5-Aminolevulinate + CoA + CO2 (R00830, EC 2.3.1.37). Catalysed by 5-aminolevulinate synthase: THITE_2119559.
(2) 5-Aminolevulinate => Porphobilinogen. 2 5-Aminolevulinate <=> Porphobilinogen + 2 H2O (R00036, EC 4.2.1.24). Catalysed by porphobilinogen synthase: THITE_2106520.
(3) Porphobilinogen => Hydroxymethylbilane. 4 Porphobilinogen + H2O <=> Hydroxymethylbilane + 4 Ammonia (R00084, EC 2.5.1.61). Catalysed by hydroxymethylbilane synthase: THITE_2107735.
(4) Hydroxymethylbilane => Uroporphyrinogen III. Hydroxymethylbilane <=> Uroporphyrinogen III + H2O (R03165, EC 4.2.1.75). Catalysed by uroporphyrinogen-III synthase: THITE_2116724.
(5) Uroporphyrinogen III => Coproporphyrinogen III. Uroporphyrinogen III <=> Coproporphyrinogen III + 4 CO2 (R03197, EC 4.1.1.37). Catalysed by uroporphyrinogen decarboxylase: THITE_2121815.
(6) Coproporphyrinogen III => Protoporphyrinogen IX. Coproporphyrinogen III + Oxygen <=> Protoporphyrinogen IX + 2 CO2 + 2 H2O (R03220, EC 1.3.3.3). Catalysed by coproporphyrinogen III oxidase: THITE_2156634.
(7) Protoporphyrinogen IX => Protoporphyrin. Protoporphyrinogen IX + 3 Oxygen <=> Protoporphyrin + 3 Hydrogen peroxide (R03222, EC 1.3.3.4). Catalysed by protoporphyrinogen/coproporphyrinogen III oxidase: THITE_2121578.
(8) Protoporphyrin => Heme. Protoporphyrin + Fe2+ <=> Heme + 2 H+ (R00310, EC 4.98.1.1). Catalysed by protoporphyrin/coproporphyrin ferrochelatase: THITE_2115418.

## Reaction sequence 2 (genes listed for only part of it)
(1) L-Glutamate => L-Glutamyl-tRNA(Glu). tRNA(Glu) + L-Glutamate + ATP <=> L-Glutamyl-tRNA(Glu) + Diphosphate + AMP (R05578, EC 6.1.1.17). Catalysed by glutamyl-tRNA synthetase: THITE_2107803, THITE_2118397, THITE_2119173.
(2) L-Glutamyl-tRNA(Glu) => (S)-4-Amino-5-oxopentanoate. Reaction R04109. No gene is listed for this step.
(3) (S)-4-Amino-5-oxopentanoate => 5-Aminolevulinate. 5-Aminolevulinate <=> (S)-4-Amino-5-oxopentanoate (R02272, EC 5.4.3.8). Catalysed by glutamate-1-semialdehyde 2,1-aminomutase: THITE_2078396.
(4) 5-Aminolevulinate => Porphobilinogen. Reaction R00036 (THITE_2106520), as in step 2 of reaction sequence 1.
(5) Porphobilinogen => Hydroxymethylbilane. Reaction R00084 (THITE_2107735), as in step 3 of reaction sequence 1.
(6) Hydroxymethylbilane => Uroporphyrinogen III. Reaction R03165 (THITE_2116724), as in step 4 of reaction sequence 1.
(7) Uroporphyrinogen III => Coproporphyrinogen III. Reaction R03197 (THITE_2121815), as in step 5 of reaction sequence 1.
(8) Coproporphyrinogen III => Protoporphyrinogen IX. Reaction R03220 (THITE_2156634), as in step 6 of reaction sequence 1.
(9) Protoporphyrinogen IX => Protoporphyrin. Reaction R03222 (THITE_2121578), as in step 7 of reaction sequence 1.
(10) Protoporphyrin => Heme. Reaction R00310 (THITE_2115418), as in step 8 of reaction sequence 1.

## Reaction sequence 3 (genes listed for only part of it)
(1) L-Glutamyl-tRNA(Glu) => (S)-4-Amino-5-oxopentanoate. Reaction R04109. No gene is listed for this step.
(2) (S)-4-Amino-5-oxopentanoate => 5-Aminolevulinate. Reaction R02272 (THITE_2078396), as in step 3 of reaction sequence 2.
(3) 5-Aminolevulinate => Porphobilinogen. Reaction R00036 (THITE_2106520), as in step 2 of reaction sequence 1.
(4) Porphobilinogen => Hydroxymethylbilane. Reaction R00084 (THITE_2107735), as in step 3 of reaction sequence 1.
(5) Hydroxymethylbilane => Uroporphyrinogen III. Reaction R03165 (THITE_2116724), as in step 4 of reaction sequence 1.
(6) Uroporphyrinogen III => Precorrin 2. 2 S-Adenosyl-L-methionine + Uroporphyrinogen III <=> 2 S-Adenosyl-L-homocysteine + Precorrin 2 (R03194, EC 2.1.1.107). Catalysed by uroporphyrin-III C-methyltransferase: THITE_34894.
(7) Precorrin 2 => Sirohydrochlorin. Precorrin 2 + NAD+ <=> Sirohydrochlorin + NADH + H+ (R03947, EC 1.3.1.76). Catalysed by precorrin-2 dehydrogenase / sirohydrochlorin ferrochelatase: THITE_2116280.
(8) Sirohydrochlorin => Siroheme. Siroheme + 2 H+ <=> Fe2+ + Sirohydrochlorin (R02864, EC 4.99.1.4). Catalysed by precorrin-2 dehydrogenase / sirohydrochlorin ferrochelatase: THITE_2116280.

## Reaction sequence 4 (genes listed for only part of it)
(1) L-Glutamyl-tRNA(Glu) => (S)-4-Amino-5-oxopentanoate. Reaction R04109. No gene is listed for this step.
(2) (S)-4-Amino-5-oxopentanoate => 5-Aminolevulinate. Reaction R02272 (THITE_2078396), as in step 3 of reaction sequence 2.
(3) 5-Aminolevulinate => Porphobilinogen. Reaction R00036 (THITE_2106520), as in step 2 of reaction sequence 1.
(4) Porphobilinogen => Hydroxymethylbilane. Reaction R00084 (THITE_2107735), as in step 3 of reaction sequence 1.
(5) Hydroxymethylbilane => Uroporphyrinogen III. Reaction R03165 (THITE_2116724), as in step 4 of reaction sequence 1.
(6) Uroporphyrinogen III => Coproporphyrinogen III. Reaction R03197 (THITE_2121815), as in step 5 of reaction sequence 1.
(7) Coproporphyrinogen III => Coproporphyrin III. Coproporphyrinogen III + 3 Oxygen <=> Coproporphyrin III + 3 Hydrogen peroxide (R04178, EC 1.3.3.15). Catalysed by protoporphyrinogen/coproporphyrinogen III oxidase: THITE_2121578.
(8) Coproporphyrin III => Fe-coproporphyrin III. Fe-coproporphyrin III + 2 H+ <=> Coproporphyrin III + Fe2+ (R11329, EC 4.99.1.9). Catalysed by protoporphyrin/coproporphyrin ferrochelatase: THITE_2115418.
(9) Fe-coproporphyrin III => Heme. Reaction R11522. No gene is listed for this step.

## Further reactions
Uroporphyrinogen I => Coproporphyrinogen I. Uroporphyrinogen I <=> Coproporphyrinogen I + 4 CO2 (R04972, EC 4.1.1.37). Catalysed by uroporphyrinogen decarboxylase: THITE_2121815.
Fe2+ => Fe3+. Oxygen + 4 Fe2+ + 4 H+ <=> 4 Fe3+ + 2 H2O (R00078, EC 1.16.3.1). Catalysed by frataxin: THITE_109555.
Heme => Cytochrome c. Cytochrome c <=> Apocytochrome c + Heme (R02480, EC 4.4.1.17). Catalysed by cytochrome c heme-lyase: THITE_2118090, THITE_74570.
Heme => Heme O. Heme + H2O + trans,trans-Farnesyl diphosphate <=> Heme O + Diphosphate (R07411, EC 2.5.1.141). Catalysed by heme o synthase: THITE_2117623.
Heme O => Heme A. Heme O + H2O + 2 Acceptor <=> Heme A + 2 Reduced acceptor (R07412, EC 1.17.99.9). Catalysed by heme a synthase: THITE_2110373.

The pathway described above: Porphyrin metabolism - Thermothielavioides terrestris
KEGG pathway ttt00860
Class: Metabolism > Metabolism of cofactors and vitamins

Porphyrins are a group of chemical compounds with the backbone ring structure consisting of four linked pyrrole units. Metal complexes of porphyrins, as well as those of corrinoids with the one-carbon shorter ring structure, play important biological roles. They include iron-containing heme, magnesium-containing chlorophyll, nickel-containing coenzyme F430 and cobalt-containing cobamide (such as vitamin B12 coenzyme) as shown in this map.

## Modules complete in this genome
Heme biosynthesis, animals and fungi, glycine => heme (M00868)
